# Photosynthesis > photophosphorylation > ATP synthase complex > membrane CF0 subcomplex > subunit b_

Organism: Spirodela polyrhiza
Source: MapMan bin assignment (MapMan store resource 545)

Genes assigned to this bin (1):
- spipo5g0027300

Identifier: 1.1.9.1.3
Parent bin: Photosynthesis > photophosphorylation > ATP synthase complex > membrane CF0 subcomplex
